Uracil degradation via oxidative pathway in Egibacter rhizosphaerae

Class: Pyrimidine metabolism. Proteins placed by automatic annotation (unreviewed entries).

Sub-pathway: malonate and urea from uracil
Step 2 of 3: barbiturase (EC 3.5.2.1). Genes: ER308_05780 (A0A411YD25)
  barbiturate + H2O = 3-oxo-3-ureidopropanoate [RHEA:18653]
